A KEGG organism pathway
Organism: Solidesulfovibrio sp. DCME (Prokaryotes > Bacteria > Thermodesulfobacteriota > Solidesulfovibrio)
Projected from a reference pathway through KEGG orthologs, so not all of it need apply to this organism.
Only part of this genome's gene assignments is listed here.

Reactions
- Succinate + Quinone => Fumarate + Hydroquinone. Quinone + Succinate <=> Hydroquinone + Fumarate (R02164, EC 1.3.5.1). Catalysed by succinate dehydrogenase subunit C: ACP59X_07395.
- Ubiquinone + NADH + H+ => Ubiquinol + NAD+. Ubiquinone + NADH + H+ + 4 H+ <=> Ubiquinol + NAD+ + 4 H+ (R11945, EC 7.1.1.2). Catalysed by NADH-quinone oxidoreductase subunit E: nuoE (ACP59X_08015); NADH-quinone oxidoreductase subunit H: nuoH (ACP59X_08000), nuoH (ACP59X_09405); NADH-quinone oxidoreductase subunit K: nuoK (ACP59X_07985), nuoK (ACP59X_09355); NADH-quinone oxidoreductase subunit M: ACP59X_09375.

Other genes on the map
- cydB (ACP59X_04295): cytochrome bd ubiquinol oxidase subunit II [K00426; EC 7.1.1.7]
- cydB (ACP59X_08950): cytochrome bd ubiquinol oxidase subunit II [K00426; EC 7.1.1.7]
- ACP59X_14230: plasma-membrane proton-efflux P-type ATPase [K01535; EC 7.1.2.1]
- atpB (ACP59X_02110): F-type H+-transporting ATPase subunit a [K02108]
- atpE (ACP59X_02105): F-type H+-transporting ATPase subunit c [K02110]
- atpA (ACP59X_02930): F-type H+/Na+-transporting ATPase subunit alpha [K02111; EC 7.1.2.2, 7.2.2.1]
- atpD (ACP59X_02940): F-type H+/Na+-transporting ATPase subunit beta [K02112; EC 7.1.2.2, 7.2.2.1]
- atpH (ACP59X_02925): F-type H+-transporting ATPase subunit delta [K02113]
- ACP59X_02945: F0F1 ATP synthase subunit epsilon [K02114]
- ACP59X_02950: F0F1 ATP synthase subunit epsilon [K02114]
- cyoE (ACP59X_19585): heme o synthase [K02257; EC 2.5.1.141]
- cyoB (ACP59X_19600): cytochrome o ubiquinol oxidase subunit I [K02298; EC 7.1.1.3]
- cyoD (ACP59X_19590): cytochrome o ubiquinol oxidase subunit IV [K02300]

This pathway is Oxidative phosphorylation - Solidesulfovibrio sp. DCME.
KEGG pathway soli00190
Class: Metabolism > Energy metabolism

Modules complete in this genome
- NADH:quinone oxidoreductase, prokaryotes (M00144)
- F-type ATPase, prokaryotes and chloroplasts (M00157)
